Organism: Trabulsiella odontotermitis. Proteins placed by automatic annotation (unreviewed entries).

Sub-pathway: phenylpyruvate from prephenate
Step 1 of 1: prephenate dehydratase (EC 4.2.1.51); chorismate mutase (EC 5.4.99.5). Genes: pheA (GM31_11530, A0A0L0GHP7)
  prephenate + H(+) = 3-phenylpyruvate + CO2 + H2O [RHEA:21648]
  chorismate = prephenate [RHEA:13897]

Pathway: L-phenylalanine biosynthesis (amino-acid biosynthesis) in Trabulsiella odontotermitis.
